Coenzyme metabolism > coenzyme A biosynthesis > pantothenate biosynthesis
Medicago truncatula, MapMan bin assignment (PLAZA 5.0)

Identifier: 7.4.1
Parent bin: Coenzyme metabolism > coenzyme A biosynthesis
Child terms with annotated genes: Coenzyme metabolism > coenzyme A biosynthesis > pantothenate biosynthesis > ketopantoate hydroxymethyltransferase (5); Coenzyme metabolism > coenzyme A biosynthesis > pantothenate biosynthesis > pantoate:beta-alanine ligase (1)

Coenzyme metabolism > coenzyme A biosynthesis > pantothenate biosynthesis > ketopantoate hydroxymethyltransferase (5):
Medtr4g037245 Medtr4g037315 Medtr8g028555 Medtr4g037305 Medtr4g037275

Coenzyme metabolism > coenzyme A biosynthesis > pantothenate biosynthesis > pantoate:beta-alanine ligase (1):
Medtr7g058920
